Pathway: Cyanoamino acid metabolism - Sinorhizobium sojae
KEGG pathway esj00460
Organism: Sinorhizobium sojae (Prokaryotes > Bacteria > Alphaproteobacteria > Sinorhizobium)
Genes are placed on KEGG's reference pathway by orthology. The organism may not use every step.
Class: Metabolism > Metabolism of other amino acids

Reactions:
  L-Asparagine => L-Aspartate. L-Asparagine + H2O <=> L-Aspartate + Ammonia (R00485, EC 3.5.1.1). Catalysed by L-asparaginase: SJ05684_c31870.
  3-Cyano-L-alanine => gamma-Glutamyl-beta-cyanoalanine. 3-Cyano-L-alanine + L-Glutamate <=> gamma-Glutamyl-beta-cyanoalanine + H2O (R03970, EC 2.3.2.2). Catalysed by gamma-glutamyltranspeptidase / glutathione hydrolase: SJ05684_b43740, SJ05684_b52400, SJ05684_c27170.
  3-Aminopropiononitrile => gamma-Glutamyl-beta-aminopropiononitrile. 3-Aminopropiononitrile + L-Glutamate <=> gamma-Glutamyl-beta-aminopropiononitrile + H2O (R03971, EC 2.3.2.2). Catalysed by gamma-glutamyltranspeptidase / glutathione hydrolase: SJ05684_b43740, SJ05684_b52400, SJ05684_c27170.
  Dhurrin => (S)-4-Hydroxymandelonitrile. Dhurrin + H2O <=> (S)-4-Hydroxymandelonitrile + beta-D-Glucose (R10035, EC 3.2.1.21). Catalysed by beta-glucosidase: SJ05684_c29040.
  Glycine <=> L-Serine. 5,10-Methylenetetrahydrofolate + Glycine + H2O <=> Tetrahydrofolate + L-Serine (R00945, EC 2.1.2.1). Catalysed by glycine hydroxymethyltransferase: SJ05684_c08590.
  Prunasin => Mandelonitrile. Prunasin + H2O <=> Mandelonitrile + D-Glucose (R02558, EC 3.2.1.21). Catalysed by beta-glucosidase: SJ05684_c29040.
  Amygdalin => Prunasin. Prunasin + D-Glucose <=> Amygdalin + H2O (R02985, EC 3.2.1.21). Catalysed by beta-glucosidase: SJ05684_c29040.
  Lotaustralin => (2R)-2-Hydroxy-2-methylbutanenitrile. Lotaustralin + H2O <=> (2R)-2-Hydroxy-2-methylbutanenitrile + beta-D-Glucose (R10039, EC 3.2.1.21). Catalysed by beta-glucosidase: SJ05684_c29040.
  Linamarin => Acetone cyanohydrin. Linamarin + H2O <=> Acetone cyanohydrin + beta-D-Glucose (R10040, EC 3.2.1.21). Catalysed by beta-glucosidase: SJ05684_c29040.

Compounds on the reference map, across all species:
Ammonia; Glycine; L-Aspartate; L-Serine; L-Phenylalanine; L-Tyrosine; L-Cysteine; L-Asparagine; L-Valine; Glutamate; L-Isoleucine; Formamide; Mandelonitrile; Prunasin; Hydrogen cyanide; Alanine; Linamarin; 3-Cyano-L-alanine; Acetone cyanohydrin; N-Hydroxy-L-tyrosine; (E)-2-Methylpropanal oxime; (S)-4-Hydroxymandelonitrile; (E)-4-Hydroxyphenylacetaldoxime; Dhurrin; 3-Aminopropiononitrile; gamma-Glutamyl-beta-cyanoalanine; alpha-Aminopropiononitrile; gamma-Amino-gamma-cyanobutanoate; gamma-Glutamyl-beta-aminopropiononitrile; Amygdalin; Lotaustralin; N,N-Dihydroxy-L-tyrosine; Phenylacetonitrile; (Z)-Phenylacetaldehyde oxime; (2R)-2-Hydroxy-2-methylbutanenitrile; (E)-2-Methylbutanal oxime; N-Hydroxy-L-phenylalanine; (E)-Phenylacetaldoxime; N,N-Dihydroxy-L-phenylalanine; N-Hydroxy-L-isoleucine; N,N-Dihydroxy-L-isoleucine; (Z)-2-Methylbutanal oxime; N-Hydroxy-L-valine; N,N-Dihydroxy-L-valine; (Z)-2-Methylpropanal oxime

Related pathways:
  Alanine, aspartate and glutamate metabolism; Glycine, serine and threonine metabolism; Cysteine and methionine metabolism; Valine, leucine and isoleucine biosynthesis; Tyrosine metabolism; Phenylalanine metabolism; beta-Alanine metabolism; Selenocompound metabolism; D-Amino acid metabolism; Glutathione metabolism; Nitrogen metabolism
